A KEGG organism pathway
Organism: Novosphingobium pentaromativorans (Prokaryotes > Bacteria > Alphaproteobacteria > Novosphingobium)
Projected from a reference pathway through KEGG orthologs, so not all of it need apply to this organism.

## Genes
* JI59_14380: D-alanine--D-alanine ligase [K01921; EC 6.3.2.4]
* JI59_03700: alanine racemase [K01775; EC 5.1.1.1]
* JI59_14340: UDP-N-acetylmuramoylalanyl-D-glutamyl-2,6-diaminopimelate--D-alanyl-D-alanine ligase [K01929; EC 6.3.2.10]
* mraY (JI59_14345): phospho-N-acetylmuramoyl-pentapeptide-transferase [K01000; EC 2.7.8.13]
* JI59_14360: UDP-diphospho-muramoylpentapeptide beta-N-acetylglucosaminyltransferase [K02563; EC 2.4.1.227]

This pathway is Vancomycin resistance - Novosphingobium pentaromativorans.
KEGG pathway npn01502
Class: Human Diseases > Drug resistance: antimicrobial
